# RNA processing > RNA modification > tRNA methylation > tRNA guanosine-methyltransferase (TRM3)

Organism: Utricularia gibba
Source: MapMan bin assignment (PLAZA 5.0)

Genes assigned to this bin (1):
- unitig_21.g20369

Identifier: 16.5.7.8
Parent bin: RNA processing > RNA modification > tRNA methylation
